Organism: Solanum tuberosum
Source: MapMan bin assignment (Mercator4 v7, UniTato)

Genes assigned to this bin (1):
- Soltu.DM.01G006380

MapMan bin: RNA processing > mRNA modification > Cleavage Factor II (CF-IIm) complex > component *(Clp1)
Identifier: 15.4.6.1
Parent bin: RNA processing > mRNA modification > Cleavage Factor II (CF-IIm) complex
